Pathway: Nitrogen metabolism - Aspergillus oryzae
KEGG pathway aor00910
Organism: Aspergillus oryzae (Eukaryotes > Fungi > Ascomycetes > Eurotiomycetes)
The steps and any description are KEGG's general ones. This genome's genes are matched to them by orthology.
Class: Metabolism > Energy metabolism

The biological process of the nitrogen cycle is a complex interplay among different microorganisms catalyzing different reactions, where nitrogen is found in various oxidation states ranging from +5 in nitrate to -3 in ammonia. The core nitrogen cycle involves four reduction pathways and two oxidation pathways. Nitrogen fixation is the process of reducing atmospheric molecular nitrogen to ammonia, a biologically useful reduced form incorporated into amino acids and other vital compounds. The ability of fixing atmospheric nitrogen by the nitrogenase enzyme complex is present in restricted prokaryotes (diazotrophs). The other reduction pathways are assimilatory nitrate reduction and dissimilatory nitrate reduction both for conversion to ammonia, and denitrification. Denitrification is a respiration in which nitrate or nitrite is reduced as a terminal electron acceptor under low oxygen or anoxic conditions, producing gaseous nitrogen compounds (N2, NO and N2O) to the atmosphere. The two oxidation pathways are nitrification and anaerobic ammonium oxidation (anammox). Nitrification is the oxidation of ammonia (NH3) with oxygen into nitrite followed by the oxidation of nitrite into nitrate. The first step is performed by ammonia-oxidizing microorganisms (e.g., Nitrosomonas and Nitrosococcus) and the second step by nitrite-oxidizing microorganisms (e.g., Nitrobacter). Anammox is a biochemical process of oxidizing ammonium (NH4+) into dinitrogen gas (N2) using nitrite as an electron acceptor. It occurs in the anammoxosome, a membrane bound compartment inside the cytoplasm, of anammox bacteria (e.g., Planctomycetes).

## Assimilatory nitrate reduction, nitrate => ammonia (module M00531, partly present)
1. Nitrate => Nitrite. Reaction R00791 or R00794 or R00796 or R00798. No gene is listed for this step.
2. Nitrite => Ammonia. Ammonia + 3 NAD+ + 2 H2O <=> Nitrite + 3 NADH + 3 H+ (R00787, EC 1.7.1.4). Catalysed by nitrite reductase (NAD(P)H): unnamed protein product (AO090012000624). Alternatively: Ammonia + 3 NADP+ + 2 H2O <=> Nitrite + 3 NADPH + 3 H+ (R00789, EC 1.7.1.4). Catalysed by nitrite reductase (NAD(P)H): unnamed protein product.

## Further reactions
* Ammonia => L-Glutamine. ATP + L-Glutamate + Ammonia <=> ADP + Orthophosphate + L-Glutamine (R00253, EC 6.3.1.2). Catalysed by glutamine synthetase: unnamed protein product (AO090009000269), unnamed protein product (AO090009000558), unnamed protein product (AO090011000308), unnamed protein product (AO090026000090).
* L-Glutamate <=> Ammonia. L-Glutamate + NAD+ + H2O <=> 2-Oxoglutarate + Ammonia + NADH + H+ (R00243, EC 1.4.1.2). Catalysed by glutamate dehydrogenase: unnamed protein product (AO090001000717).
* L-Glutamate <=> Ammonia. L-Glutamate + NADP+ + H2O <=> 2-Oxoglutarate + Ammonia + NADPH + H+ (R00248, EC 1.4.1.4). Catalysed by glutamate dehydrogenase (NADP+): unnamed protein product (AO090023000923).
* L-Glutamine => L-Glutamate. 2 L-Glutamate + NAD+ <=> L-Glutamine + 2-Oxoglutarate + NADH + H+ (R00093, EC 1.4.1.14). Catalysed by glutamate synthase (NADH): unnamed protein product (AO090012000988).
* CO2 => HCO3-. HCO3- + H+ <=> CO2 + H2O (R10092, EC 4.2.1.1). Catalysed by carbonic anhydrase: unnamed protein product (AO090003001096).
* HCO3- + Cyanate => Carbamate. Cyanate + H+ + HCO3- <=> CO2 + Carbamate (R03546, EC 4.2.1.104). Catalysed by cyanate lyase: unnamed protein product (AO090102000190).
* Nitric oxide => Nitrous oxide. 2 Nitric oxide + NADH + H+ <=> Nitrous oxide + NAD+ + H2O (R02492, EC 1.7.1.14). Catalysed by fungal nitric oxide reductase: unnamed protein product (AO090166000070).
* Nitric oxide => Nitrous oxide. 2 Nitric oxide + NADPH + H+ <=> Nitrous oxide + NADP+ + H2O (R09446, EC 1.7.1.14). Catalysed by fungal nitric oxide reductase: unnamed protein product.
* Nitric oxide => Nitrous oxide. Nitric oxide + Azide <=> Nitrous oxide + Nitrogen (R09808, EC 1.7.1.14). Catalysed by fungal nitric oxide reductase: unnamed protein product.
* Nitric oxide => Nitrous oxide. Nitric oxide + Ammonia <=> Nitrous oxide + H2O (R09809, EC 1.7.1.14). Catalysed by fungal nitric oxide reductase: unnamed protein product.
* 2-Nitropropane => Nitrite. Ethylnitronate + Oxygen + Reduced FMN <=> Acetaldehyde + Nitrite + FMN + H2O (R00025, EC 1.13.12.16). Catalysed by nitronate monooxygenase: unnamed protein product (AO090003001368), unnamed protein product (AO090012000044), unnamed protein product (AO090038000173).
* Formamide => Ammonia + Formate. Formamide + H2O <=> Formate + Ammonia (R00524, EC 3.5.1.49). Catalysed by formamidase: unnamed protein product (AO090011000472).
* Nitrile => Ammonia. Nitrile + 2 H2O <=> Carboxylate + Ammonia (R00540, EC 3.5.5.1). Catalysed by nitrilase: unnamed protein product (AO090003000470), unnamed protein product (AO090020000385), unnamed protein product (AO090020000387), unnamed protein product (AO090020000571), unnamed protein product (AO090166000095).

## Other genes on the map
* unnamed protein product (AO090012000623): nitrate/nitrite transporter [K02575]

## Compounds on the reference map, across all species
Oxygen; CO2; Ammonia; L-Glutamate; Formate; L-Glutamine; Nitrite; Carbamoyl phosphate; Hydroxylamine; Nitrate; HCO3-; Formamide; Nitric oxide; Nitrogen; Nitrile; Nitrous oxide; Cyanate; Carbamate; Hydrazine; Nitroalkane

## Related pathways
* Arginine biosynthesis; Alanine, aspartate and glutamate metabolism; Cyanoamino acid metabolism; Glyoxylate and dicarboxylate metabolism; Methane metabolism
